Gut microbiome atlas model msp_1679: Galactose metabolism
Organism: unclassified Niameybacter (metagenomic species pangenome msp_1679)
18 reactions.
The model file names no subsystems; reactions are grouped by the subsystem or pathway that their identifiers have in BiGG, VMH, KEGG or MetaCyc, so a group may be only a fragment of its pathway.

1. UDPglucose 4-epimerase, EC 5.1.3.2
   UDP-glucose <=> UDP-galactose  (cytosol)

2. UDPglucose:alpha-D-galactose-1-phosphate uridylyltransferase, EC 2.7.7.12
   UDP-glucose + D-Galactose 1-phosphate <=> UDP-galactose + Glucose-1-phosphate  (cytosol)

3. Galactosylglycerol galactohydrolase, EC 3.2.1.22
   H2O + Galactosylglycerol => Glycerol + Galactose  (cytosol)

4. ATP:D-galactose 1-phosphotransferase, EC 2.7.1.6
   ATP + Galactose => ADP + D-Galactose 1-phosphate  (cytosol)

5. 1-alpha-D-Galactosyl-myo-inositol galactohydrolase, EC 3.2.1.22
   H2O + Galactinol => Galactose + L-Inositol  (cytosol)

6. Epimelibiose galactohydrolase, EC 3.2.1.22
   H2O + Epimelibiose => Galactose + D-Mannose  (cytosol)

7. Melibiitol galactohydrolase, EC 3.2.1.22
   H2O + Melibiitol => Galactose + Sorbitol  (cytosol)

8. ATP:D-tagatose-6-phosphate 1-phosphotransferase, EC 2.7.1.11, 2.7.1.144, 2.7.1.145, 2.7.1.56
   ATP + D-Tagatose 6-phosphate => ADP + D-Tagatose 1,6-biphosphate  (cytosol)

9. ITP:D-Tagatose 6-phosphate 1-phosphotransferase, EC 2.7.1.11
   ITP + D-Tagatose 6-phosphate <=> IDP + D-Tagatose 1,6-biphosphate  (cytosol)

10. CTP:D-Tagatose 6-phosphate 1-phosphotransferase, EC 2.7.1.11
   CTP + D-Tagatose 6-phosphate => CDP + D-Tagatose 1,6-biphosphate  (cytosol)

11. UTP:D-Tagatose 6-phosphate 1-phosphotransferase, EC 2.7.1.11
   UTP + D-Tagatose 6-phosphate => UDP + D-Tagatose 1,6-biphosphate  (cytosol)

12. a-galactosidase (stachyose), EC 3.2.1.22
   H2O + Stachyose => Galactose + Melitose  (cytosol)

13. Raffinose galactohydrolase, EC 3.2.1.22
   H2O + Melitose => Sucrose + Galactose  (cytosol)

14. alpha-D-Glucoside glucohydrolase, EC 3.2.1.20, 3.2.1.26, 3.2.1.48
   H2O + Sucrose => D-Glucose + D-Fructose  (cytosol)

15. Raffinose fructohydrolase, EC 3.2.1.26
   H2O + Melitose => D-Fructose + Melibiose  (cytosol)

16. alpha-D-Glucoside glucohydrolase, EC 3.2.1.20, 3.2.1.22
   H2O + Melibiose => D-Glucose + Galactose  (cytosol)

17. Stachyose fructohydrolase, EC 3.2.1.26
   H2O + Stachyose => D-Fructose + Manninotriose  (cytosol)

18. rxn03838, EC 3.2.1.22
   H2O + Manninotriose => Galactose + Melibiose  (cytosol)